Organism: Oceanobacillus halophilus. Proteins placed by automatic annotation (unreviewed entries).

Member: dTDP-4-dehydrorhamnose 3,5-epimerase (EC 5.1.3.13). Genes: rfbC (D8M06_07800, A0A495A3T1)
  dTDP-4-dehydro-6-deoxy-alpha-D-glucose = dTDP-4-dehydro-beta-L-rhamnose [RHEA:16969]
Other members. Genes: rfbD (D8M06_07795, A0A495A7E0)

Pathway: dTDP-L-rhamnose biosynthesis (carbohydrate biosynthesis) in Oceanobacillus halophilus.
